S-adenosyl-L-methionine biosynthesis in Neoundibacterium piscinae

Class: Amino-acid biosynthesis. Proteins placed by automatic annotation (unreviewed entries).

Sub-pathway: S-adenosyl-L-methionine from L-methionine
Step 1 of 1: methionine adenosyltransferase (EC 2.5.1.6). Genes: metK (EJG51_008795, A0A6M4A5S9)
  L-methionine + ATP + H2O = S-adenosyl-L-methionine + phosphate + diphosphate [RHEA:21080]
